Pathway: Biosynthesis of enediyne antibiotics - Streptomyces bathyalis
KEGG pathway sbat01059
Organism: Streptomyces bathyalis (Prokaryotes > Bacteria > Actinomycetota > Streptomyces)
Derived from the reference map by orthology, which does not show that the pathway is active here.
Class: Metabolism > Metabolism of terpenoids and polyketides

Enediyne natural products are potent antitumor antibiotics produced by a variety of Actinomycetes. Enediyne has a unique structure consisting of three building blocks: aromatic, sugar and enediyne core. The enediyne core contains two acetylenic groups conjugated to a double bond in a 9- or 10-membered ring, and it is synthesized by an iterative type I polyketide synthase and other tailoring proteins. The 10-membered enediyne such as calicheamicin also contains an allylic trisulfide group, which acts as a trigger for diradical formation. This diagram shows the biosynthesis of C-1027, maduropeptin, neocarzinostatin, kedarcidin and calicheamicin. Some aromatic moieties are synthesized via iterative type I polyketide synthases, and others are derived from chorismate and aromatic amino acids such as tyrosine and azatyrosine. Finally, the aromatic and sugar building blocks are attached to the enediyne core by acyltransferases, condensation enzymes and glucosyltransferases.

Reactions
2-Hydroxy-5-methyl-1-naphthoate => 2,7-Dihydroxy-5-methyl-1-naphthoate. 2-Hydroxy-5-methyl-1-naphthoate + 2 Reduced ferredoxin + 2 H+ + Oxygen <=> 2,7-Dihydroxy-5-methyl-1-naphthoate + 2 Oxidized ferredoxin + H2O (R10796, EC 1.14.15.31). Catalysed by 2-hydroxy-5-methyl-1-naphthoate 7-hydroxylase: G4Z16_02345, G4Z16_08235, G4Z16_08740, G4Z16_19925.
(S)-beta-Tyrosyl-[pcp] => (S)-3-Chloro-beta-tyrosyl-[pcp]. (S)-beta-Tyrosyl-[pcp] + FADH2 + Cl- + Oxygen + H+ <=> (S)-3-Chloro-beta-tyrosyl-[pcp] + FAD + 2 H2O (R11368, EC 1.14.19.-). Catalysed by flavin reductase: G4Z16_05470.
(R)-2-Aza-beta-tyrosyl-[pcp] => (R)-2-Aza-3-chloro-beta-tyrosyl-[pcp]. (R)-2-Aza-beta-tyrosyl-[pcp] + FADH2 + Cl- + Oxygen + H+ <=> (R)-2-Aza-3-chloro-beta-tyrosyl-[pcp] + FAD + 2 H2O (R11393, EC 1.14.19.-). Catalysed by flavin reductase: G4Z16_05470.
NDP-2-amino-4-oxo-2,6-dideoxy-D-galactose <=> NDP-2-amino-2,6-dideoxy-D-galactose (R11433). Catalysed by NDP-hexose 4-ketoreductase: G4Z16_10205.

Other genes on the map
G4Z16_03910: epoxide hydrolase 1 [K21159]
G4Z16_02205: regulator [K21165]
G4Z16_02210: GMC family oxidoreductase [K21166]
